# Bostr.2902s0113 targets

Organism: Boechera stricta
Source: PlantRegMap
Method: promoter motif matches that lie in conserved elements or pass the FunTFBS conservation filter

Targets with a functional binding site (FunTFBS) (20):
Bostr.19424s0492, Bostr.22252s0369, Bostr.12659s0249, Bostr.22252s0008, Bostr.23794s0823, Bostr.0556s0551, Bostr.7867s1212, Bostr.26833s0047, Bostr.2128s0049, Bostr.20505s0031, Bostr.11568s0042, Bostr.7867s1211, Bostr.9345s0051, Bostr.7200s0151, Bostr.27991s0172, Bostr.28625s0206, Bostr.9638s0113, Bostr.26527s0297, Bostr.7365s0015, Bostr.11488s0005

Targets with a motif in a conserved element (100):
Bostr.22252s0061, Bostr.27991s0192, Bostr.30275s0267, Bostr.18351s0347, Bostr.1040s0067, Bostr.30275s0095, Bostr.12659s0100, Bostr.5325s0127, Bostr.0568s0316, Bostr.26675s0134, Bostr.24399s0004, Bostr.20129s0339, Bostr.7305s0028, Bostr.18473s0353, Bostr.18351s0294, Bostr.3359s0036, Bostr.9017s0019, Bostr.29246s0011, Bostr.18351s0275, Bostr.23794s0381, Bostr.23794s0391, Bostr.25463s0138, Bostr.0568s0256, Bostr.13671s0485, Bostr.7867s0084,
Bostr.7867s0752, Bostr.23794s0731, Bostr.26833s0022, Bostr.28625s0133, Bostr.3288s0201, Bostr.28625s0177, Bostr.25219s0226, Bostr.26833s0435, Bostr.19424s0224, Bostr.26833s0434, Bostr.0556s0118, Bostr.23794s0827, Bostr.0568s0092, Bostr.15697s0425, Bostr.13175s0091, Bostr.7867s1311, Bostr.2902s0018, Bostr.19424s0223, Bostr.0556s0119, Bostr.7867s1548, Bostr.26675s0247, Bostr.3359s0111, Bostr.10273s0194, Bostr.7365s0058, Bostr.2570s0015,
Bostr.25219s0171, Bostr.29827s0123, Bostr.1460s0074, Bostr.27895s0105, Bostr.19424s0985, Bostr.1774s0004, Bostr.20505s0007, Bostr.22157s0131, Bostr.25463s0180, Bostr.26527s0151, Bostr.12659s0125, Bostr.24399s0065, Bostr.24513s0073, Bostr.30057s0105, Bostr.7128s0653, Bostr.23794s0596, Bostr.13158s0358, Bostr.19424s0676, Bostr.2902s0185, Bostr.2570s0110, Bostr.19424s0922, Bostr.25993s0084, Bostr.30275s0348, Bostr.5763s0009, Bostr.20129s0398,
Bostr.2570s0105, Bostr.20129s0227, Bostr.18351s0277, Bostr.3751s0045, Bostr.26833s0356, Bostr.15774s0163, Bostr.5022s0005, Bostr.22252s0074, Bostr.30275s0340, Bostr.3640s0083, Bostr.0556s0123, Bostr.28625s0143, Bostr.7867s0083, Bostr.7867s0322, Bostr.19424s0871, Bostr.6251s0113, Bostr.25542s0148, Bostr.0697s0046, Bostr.7867s0813, Bostr.26675s0040, Bostr.26833s0358, Bostr.15774s0077, Bostr.25993s0500, Bostr.23794s0390, Bostr.10273s0080
